polyvinyl alcohol degradation

Organism: Camellia sinensis
Source: TeaCyc enzyme list, placed on PMN pathways by enzyme name (computationally predicted pathway/genome database)

Steps:
1. polyvinyl alcohol(n) + 2n oxidized c-type cytochrome => oxidized polyvinyl alcohol(n) + 2n reduced c-type cytochrome + 2n H+ (EC 1.1.2.6; RXN-11316)
   enzyme: polyvinyl alcohol dehydrogenase, encoded by CSS0020200, CSS0000097, CSS0025526, CSS0028424, CSS0016675
2. oxidized polyvinyl alcohol(n) + H2O => oxidized polyvinyl alcohol(n) + acetate (RXN-11317)
   no enzyme is linked to this step in the database

Genes (5): CSS0020200, CSS0000097, CSS0025526, CSS0028424, CSS0016675

Identifier: PWY-6464
Pathway class: Alcohol Degradation
Evidence in the reference record: computational

Summary (from the reference record of this pathway):
Summary from MetaCyc:

Polyvinyl alcohol (PVA) is a water-soluble synthetic polymer that is used in paper and textile mills and in copolymers as a biodegradable segment. PVA is the only xenobiotic carbon-chain polymer that is known to be biodegradable at high molecular weights [PMID 16804170]. The pathway for its degradation has been studied in several organisms, including Brevundimonas vesicularis [PMID 820265], Alcaligenes faecalis, Pseudomonas sp. strain VM15C [PMID 16347841, 10746768] and Sphingopyxis sp. 113P3 [PMID 15817792].

The major route of polyvinyl alcohol(n) degradation involves its importation into the periplasm, where it is oxidized by polyvinyl alcohol dehydrogenase (cytochrome) to oxidized polyvinyl alcohol(n), which is then hydrolyzed by oxidized polyvinylalcohol hydrolase, releasing acetate monomers. A PVA oxidase enzyme has also been reported n earlier works [PMID 16346065, 16346711]. However, it is not clear whether this enzyme actually exists.

PVA dehydrogenase enzymes have been purified from several organisms including Sphingopyxis sp. 113P3, and all appear to be quinohaemoprotein that contain pyrroloquinoline quinone. The enzymes show a somewhat broad substrate specificity with 1, 3-diols, although PVA is the most favorable substrate.

The genes encoding these enzymes have been cloned from several organisms [PMID 16804170, 8782398, 10746768, 15817792]. In addition, the gene encoding the native cytochrome c from Sphingopyxis sp. 113P3 has been cloned and expressed in Escherichia coli. The recombinant cytochrome c was fully reduced by PVA when coupled with a catalytic amount of the recombinant PVA dehydrogenase, suggesting that the cytochrome c is the physiological primary electron acceptor for the enzyme and that PVA dehydrogenation is linked with the respiratory chain in Sphingopyxis sp. 113P3 [PMID 18343342].

In Sphingopyxis sp. 113P3 the genes encoding oxidized polyvinylalcohol hydrolase (G-11879), polyvinyl alcohol dehydrogenase (cytochrome) (G-11878) and cytochrome c (cytC) are located in a single operon on a megaplasmid. The operon is constitutively expressed, although expression is enhanced by PVA [PMID 18214469].
